Inclusion body myositis
Mus musculus pathway, WikiPathways WP5120
This pathway was inferred from Homo sapiens pathway WP5120.gpml (WP5120_r142095) with a 85.0% conversion rate.
Classified as: inclusion body myositis; muscle cell; disease pathway

Inclusion body myositis (IBM) is a rare muscle degeneration diseases. It is caused by presumably both genetic risk factors and environmental factors stimulated by increasing age. The mechanism of pathogenicity includes inflammation, ER stress/unfolded protein response, and disturbed autophagy, which leads to an accumulation of inclusions. The mechanism is similar to Alzheimer's disease and Parkinson's disease in neurons. This pathway is based on Figure 1 of Askanas V. et al. 2015.

Interactions:
- [Calcium mediated T-cell apoptosis involved in inclusion body myositis] stimulates Autoimmunity
- Autoimmunity stimulates [Inflammatory response pathway]
- [Inflammatory response pathway] stimulates [Unfolded Protein Response (UPR)]
- [Unfolded Protein Response (UPR)] stimulates [Inflammatory response pathway]
- [Unfolded Protein Response (UPR)] -| [Autophagy]
- [Unfolded Protein Response (UPR)] stimulates Sirt1
- [Autophagy] stimulates Autophagosome
- [Autophagy] stimulates Misfolded proteins
- Misfolded proteins stimulates [Inflammatory response pathway]
- Misfolded proteins stimulates [Unfolded Protein Response (UPR)]
- Misfolded proteins stimulates [Autophagy]
- Misfolded proteins stimulates Congophilic inclusions
- Sirt1 stimulates Nfkb1:Nfkb2 complex
- Nfkb1:Nfkb2 complex stimulates Mstn
- [Proteasome degradation] stimulates Misfolded proteins
- Bace1 stimulates App
- App => beta-APP
- beta-APP stimulates Non-congophilic diffuse inclusions
- beta-APP stimulates fibrillar beta-APP
- beta-APP stimulates Mapt
- beta-APP stimulates Signal transduction
- beta-APP stimulates [Transcription]
- beta-APP stimulates [Mitophagy]
- beta-APP stimulates [Oxidative stress]
- beta-APP stimulates Neuromuscular junction
- fibrillar beta-APP stimulates Congophilic inclusions
- fibrillar beta-APP stimulates Signal transduction
- fibrillar beta-APP stimulates [Transcription]
- fibrillar beta-APP stimulates [Mitophagy]
- fibrillar beta-APP stimulates [Oxidative stress]
- fibrillar beta-APP stimulates Neuromuscular junction
- Mapt stimulates Paired helical filaments
- Paired helical filaments stimulates Congophilic inclusions
- Psen1:Ncstn:Psenen:Psen2:Y-sectretase complex complex stimulates App
- Environmental factor stimulates Autoimmunity
- Environmental factor stimulates [Inflammatory response pathway]
- Environmental factor -> Risk gene
- Environmental factor -> Aging
- Risk gene stimulates Autoimmunity
- Risk gene stimulates [Inflammatory response pathway]
- Risk gene -> Environmental factor
- Risk gene -> Aging
- Aging stimulates [Autophagy]
- Aging => Environmental factor
- Aging -> Risk gene
- Aging stimulates App RNA
- App RNA drives transcription or translation of App

Genes and proteins (11): Bace1, Mstn, Sirt1, Psen1, Ncstn, Mapt, Psenen, Psen2, App, Nfkb1, Nfkb2

Linked pathways: Proteasome degradation; Inflammatory response pathway; Mitophagy; Transcription; Unfolded Protein Response (UPR); Calcium mediated T-cell apoptosis involved in inclusion body myositis; Autophagy; Oxidative stress
Diagram labels: abnormal
Notes on components:
- Risk gene: Generalized, unknown risk genes
- Paired helical filaments: biological concept
- Congophilic inclusions: biological concept
- Autophagosome: biological concept
- Neuromuscular junction: biological concept
- Non-congophilic diffuse inclusions: biological concept
- Aging: biological process
- App RNA: APP, amyloid beta precursor protein
- Autoimmunity: biological concept
- beta-APP: group of toxic Ab42 oligomers
- Signal transduction: biological concept
- App: APP, amyloid beta precursor protein
- fibrillar beta-APP: group of toxic Ab42 oligomers
Literature for components:
- Congophilic inclusions: PMID 9483513
- Neuromuscular junction: PMID 10901230
References:
- Askanas V et al. (2015) Sporadic inclusion-body myositis: A degenerative muscle disease associated with aging, impaired muscle protein homeostasis and abnormal mitophagy. Biochim Biophys Acta. PMID 25241263
- Robertson TA et al. (1998) Age-related congophilic inclusions in the brains of apolipoprotein E-deficient mice. Neuroscience. PMID 9483513
- Askanas V et al. (2000) Novel immunolocalization of alpha-synuclein in human muscle of inclusion-body myositis, regenerating and necrotic muscle fibers, and at neuromuscular junctions. J Neuropathol Exp Neurol. PMID 10901230